Molybdopterin biosynthesis in Salmo salar

Class: Cofactor biosynthesis. Proteins placed by automatic annotation (unreviewed entries).

Member: molybdopterin synthase (EC 2.8.1.12). Genes: LOC106561814 (A0A1S3KSG6)
  2 [molybdopterin-synthase sulfur-carrier protein]-C-terminal-Gly-aminoethanethioate + cyclic pyranopterin phosphate + H2O = molybdopterin + 2 [molybdopterin-synthase sulfur-carrier protein]-C-terminal Gly-Gly + 2 H(+) [RHEA:26333]
Member: molybdopterin molybdotransferase (EC 2.10.1.1); molybdopterin adenylyltransferase (EC 2.7.7.75). Genes: LOC106571666 (A0A1S3MB82), LOC106608213 (A0A1S3SAY4), gphna (A0A1S3SQY1)
  adenylyl-molybdopterin + molybdate = Mo-molybdopterin + AMP + H(+) [RHEA:35047]
  molybdopterin + ATP + H(+) = adenylyl-molybdopterin + diphosphate [RHEA:31331]
Member: molybdopterin-synthase adenylyltransferase (EC 2.7.7.80); molybdopterin synthase sulfurtransferase (EC 2.8.1.11). Genes: mocs3 (A0A1S3MYT5)
  [molybdopterin-synthase sulfur-carrier protein]-C-terminal Gly-Gly + ATP + H(+) = [molybdopterin-synthase sulfur-carrier protein]-C-terminal Gly-Gly-AMP + diphosphate [RHEA:43616]
  [molybdopterin-synthase sulfur-carrier protein]-C-terminal Gly-Gly-AMP + S-sulfanyl-L-cysteinyl-[cysteine desulfurase] + AH2 = [molybdopterin-synthase sulfur-carrier protein]-C-terminal-Gly-aminoethanethioate + L-cysteinyl-[cysteine desulfurase] + A + AMP + 2 H(+) [RHEA:48612]
Member: GTP 3',8-cyclase (EC 4.1.99.22). Genes: LOC100196496 (A0A1S3KSH6)
  GTP + AH2 + S-adenosyl-L-methionine = (8S)-3',8-cyclo-7,8-dihydroguanosine 5'-triphosphate + 5'-deoxyadenosine + L-methionine + A + H(+) [RHEA:49576]
Member: cyclic pyranopterin monophosphate synthase (EC 4.6.1.17). Genes: LOC106610594 (A0A1S3SM92)
  (8S)-3',8-cyclo-7,8-dihydroguanosine 5'-triphosphate = cyclic pyranopterin phosphate + diphosphate [RHEA:49580]
